EMBL GEMs Actinopolymorpha singaporensis DSM 22024: PHAs Metabolism
Organism: Actinopolymorpha singaporensis DSM 22024
6 reactions and 1 gene.
The model file names no subsystems; reactions are grouped by the subsystem or pathway that their identifiers have in BiGG, VMH, KEGG or MetaCyc, so a group may be only a fragment of its pathway.

1. 3 Hydroxyacyl ACPCoA Transacylase
   (R)-3-Hydroxydodecanoyl-[acyl-carrier protein] + CoA <=> Acyl carrier protein + (R)-3-Hydroxydodecanoyl-CoA  (cytosol)

2. 3 Hydroxyacyl ACPCoA Transacylase
   (R)-3-Hydroxytetradecanoyl-[acyl-carrier protein] + CoA <=> Acyl carrier protein + (R)-3-hydroxytetradecanoyl-coa  (cytosol)

3. 3 Hydroxyacyl ACPCoA Transacylase
   (R)-3-Hydroxyoctanoyl-[acyl-carrier protein] + CoA <=> Acyl carrier protein + (R)-Hydroxyoctanoyl-CoA  (cytosol)

4. 3R  3 Hydroxyacyl CoANADP oxidoreductase, EC 1.1.1.36
   3-Oxooctanoyl-CoA + H+ + NADPH <=> NADP+ + (R)-Hydroxyoctanoyl-CoA  (cytosol)
   Genes: WP_092650581.1

5. 3R  3 Hydroxyacyl CoANADP oxidoreductase, EC 1.1.1.36
   3-Oxotetradecanoyl-CoA + H+ + NADPH <=> NADP+ + (R)-3-hydroxytetradecanoyl-coa  (cytosol)
   Genes: WP_092650581.1

6. R  Hydroxyacyl CoANADP oxidoreductase
   3-Oxododecanoyl-CoA + H+ + NADPH <=> NADP+ + (R)-3-Hydroxydodecanoyl-CoA  (cytosol)
   Genes: WP_092650581.1